A KEGG organism pathway
Organism: Salipaludibacillus sp. LMS25 (Prokaryotes > Bacteria > Bacilli > Salipaludibacillus)
Derived from the reference map by orthology, which does not show that the pathway is active here.

Reactions:
Propanoyl-CoA <=> Propionyladenylate. Propionyladenylate + CoA <=> AMP + Propanoyl-CoA (R00926, EC 6.2.1.1). Catalysed by acetyl-CoA synthetase: acsA (MM221_04920), acsA (MM221_19510).
Propionyladenylate <=> Propanoate. ATP + Propanoate <=> Diphosphate + Propionyladenylate (R01354, EC 6.2.1.1). Catalysed by acetyl-CoA synthetase: acsA.
Propanoyl-CoA => 2-Oxobutanoate. 2 Oxidized ferredoxin + 2-Oxobutanoate + CoA <=> 2 Reduced ferredoxin + Propanoyl-CoA + CO2 + 2 H+ (R01199, EC 1.2.7.1). Catalysed by pyruvate ferredoxin oxidoreductase alpha subunit: MM221_20765; pyruvate ferredoxin oxidoreductase gamma subunit: MM221_20760.
Propanoyl phosphate <=> Propanoyl-CoA. Propanoyl-CoA + Orthophosphate <=> Propanoyl phosphate + CoA (R00921, EC 2.3.1.8). Catalysed by phosphate acetyltransferase: pta (MM221_07195).
2-Oxobutanoate <=> Propanoyl-CoA. 2-Oxobutanoate + CoA <=> Propanoyl-CoA + Formate (R06987, EC 2.3.1.54). Catalysed by formate C-acetyltransferase: pflB (MM221_20260).
Thiamin diphosphate + 2-Oxobutanoate => 2-(alpha-Hydroxypropyl)thiamine diphosphate. 2-Oxobutanoate + Thiamin diphosphate <=> 2-(alpha-Hydroxypropyl)thiamine diphosphate + CO2 (R10996, EC 1.2.4.4). Catalysed by 2-oxoisovalerate dehydrogenase E1 component subunit alpha: MM221_18420; 2-oxoisovalerate dehydrogenase E1 component subunit beta: MM221_18425.
2-(alpha-Hydroxypropyl)thiamine diphosphate + Enzyme N6-(lipoyl)lysine <=> Enzyme N6-(S-propyldihydrolipoyl)lysine + Thiamin diphosphate (R10997, EC 1.2.4.4). Catalysed by 2-oxoisovalerate dehydrogenase E1 component subunit alpha: MM221_18420; 2-oxoisovalerate dehydrogenase E1 component subunit beta: MM221_18425.
Enzyme N6-(S-propyldihydrolipoyl)lysine => Enzyme N6-(dihydrolipoyl)lysine + Propanoyl-CoA. Propanoyl-CoA + Enzyme N6-(dihydrolipoyl)lysine <=> CoA + Enzyme N6-(S-propyldihydrolipoyl)lysine (R10998, EC 2.3.1.168). Catalysed by 2-oxoisovalerate dehydrogenase E2 component (dihydrolipoyl transacylase): MM221_18430.
Enzyme N6-(dihydrolipoyl)lysine => Enzyme N6-(lipoyl)lysine. Enzyme N6-(dihydrolipoyl)lysine + NAD+ <=> Enzyme N6-(lipoyl)lysine + NADH + H+ (R07618, EC 1.8.1.4). Catalysed by dihydrolipoyl dehydrogenase: lpdA (MM221_01185), lpdA (MM221_10225), lpdA (MM221_18415).
Propanoate <=> Propanoyl phosphate. ATP + Propanoate <=> ADP + Propanoyl phosphate (R01353, EC 2.7.2.1). Catalysed by acetate kinase: MM221_03155.
Propenoyl-CoA => Propanoyl-CoA. Propanoyl-CoA + NADP+ <=> Propenoyl-CoA + NADPH + H+ (R00919, EC 1.3.1.-). Catalysed by acrylyl-CoA reductase (NADPH): MM221_11475.
Acetyl-CoA => Malonyl-CoA. ATP + Acetyl-CoA + HCO3- <=> ADP + Orthophosphate + Malonyl-CoA (R00742, EC 6.4.1.2). Catalysed by acetyl-CoA carboxylase, biotin carboxylase subunit: accC (MM221_18305); acetyl-CoA carboxylase carboxyl transferase subunit alpha: accA (MM221_03070); acetyl-CoA carboxylase carboxyl transferase subunit beta: accD (MM221_03075); acetyl-CoA carboxylase biotin carboxyl carrier protein: accB (MM221_18300).
Succinate <=> Succinyl-CoA. ATP + Succinate + CoA <=> ADP + Orthophosphate + Succinyl-CoA (R00405, EC 6.2.1.5). Catalysed by succinyl-CoA synthetase alpha subunit: sucD (MM221_00470); succinyl-CoA synthetase beta subunit: sucC (MM221_00475).
2-Hydroxybutanoic acid <=> 2-Oxobutanoate. 2-Hydroxybutanoic acid + NAD+ <=> 2-Oxobutanoate + NADH + H+ (R01000, EC 1.1.1.27). Catalysed by L-lactate dehydrogenase: MM221_18015.
Glycerone phosphate => Methylglyoxal. Glycerone phosphate <=> Methylglyoxal + Orthophosphate (R01016, EC 4.2.3.3). Catalysed by methylglyoxal synthase: MM221_19240.

The pathway described above: Propanoate metabolism - Salipaludibacillus sp. LMS25
KEGG pathway slms00640
Class: Metabolism > Carbohydrate metabolism
